Organism: Pedosphaera parvula Ellin514. Proteins placed by automatic annotation (unreviewed entries).

Other members. Genes: Cflav_PD2175 (B9XM55), Cflav_PD1451 (B9XPM3)

Pathway: alginate biosynthesis (glycan biosynthesis) in Pedosphaera parvula Ellin514.
